Selenocysteinyl-tRNA(Sec) biosynthesis in Leishmania orientalis

Class: Aminoacyl-tRNA biosynthesis. Proteins placed by automatic annotation (unreviewed entries).

Sub-pathway: selenocysteinyl-tRNA(Sec) from L-seryl-tRNA(Sec) (archaeal/eukaryal route)
Step 2 of 2: O-phospho-L-seryl-tRNA(Sec):L-selenocysteinyl-tRNA synthase (EC 2.9.1.2). Genes: LSCM4_06786 (A0A836HR66)
  O-phospho-L-seryl-tRNA(Sec) + selenophosphate + H2O = L-selenocysteinyl-tRNA(Sec) + 2 phosphate [RHEA:25041]
